Photobacterium_phosphoreum_A12_bc58_testmultiplegenomes (TheMEMOLab/SalmonMicrobialGenomeAtlas_SMGA): Cysteine and methionine metabolism
Organism: Photobacterium phosphoreum
17 reactions and 19 genes.
The model file names no subsystems; reactions are grouped by the subsystem or pathway that their identifiers have in BiGG, VMH, KEGG or MetaCyc, so a group may be only a fragment of its pathway.

reaction | equation | compartment | EC | gene rule | PMID
R_rxn00141: S Adenosyl L homocysteine hydrolase | H2O + S-Adenosyl-L-homocysteine -> Adenosine + L-Homocysteine | cytosol | 3.3.1.1 | unknown gene | -
R_rxn00693: 5 Methyltetrahydrofolate L homocysteine S methyltransferase | L-Homocysteine + 5-Methyltetrahydrofolate <-> L-Methionine + 5,6,7,8-Tetrahydrofolate | cytosol | 2.1.1.13 | Photobacterium_phosphoreum_A12_bc58__testmultiplegenomes.RAST.CDS.301 or Photobacterium_phosphoreum_A12_bc58__testmultiplegenomes.RAST.CDS.303 or Photobacterium_phosphoreum_A12_bc58__testmultiplegenomes.RAST.CDS.299 or Photobacterium_phosphoreum_A12_bc58__testmultiplegenomes.RAST.CDS.300 or Photobacterium_phosphoreum_A12_bc58__testmultiplegenomes.RAST.CDS.302 | -
R_rxn00126: ATP L methionine S adenosyltransferase | ATP + H2O + L-Methionine -> H+ + Phosphate + Diphosphate + S-Adenosyl-L-methionine | cytosol | 2.5.1.6 | Photobacterium_phosphoreum_A12_bc58__testmultiplegenomes.RAST.CDS.114 | -
R_rxn03052: 5 Methyltetrahydropteroyltri L glutamate L homocysteine S methyltransferase | L-Homocysteine + 5mthglu <-> L-Methionine + thglu | cytosol | 2.1.1.14 | Photobacterium_phosphoreum_A12_bc58__testmultiplegenomes.RAST.CDS.2755 | -
R_rxn06077: L methionine oxidized thioredoxin S oxidoreductase | H2O + L-Methionine + Oxidized thioredoxin <-> Reduced thioredoxin + L-Methionine Sulfoxide | cytosol | 1.8.4.13, 1.8.4.14 | Photobacterium_phosphoreum_A12_bc58__testmultiplegenomes.RAST.CDS.3587 or Photobacterium_phosphoreum_A12_bc58__testmultiplegenomes.RAST.CDS.2352 | -
R_rxn00143: S Adenosyl L homocysteine homocysteinylribohydrolase | H2O + S-Adenosyl-L-homocysteine <-> Adenine + S-Ribosyl-L-homocysteine | cytosol | 3.2.2.9 | Photobacterium_phosphoreum_A12_bc58__testmultiplegenomes.RAST.CDS.1108 or Photobacterium_phosphoreum_A12_bc58__testmultiplegenomes.RAST.CDS.136 | -
R_rxn01021: Methylthioadenosine methylthioribohydrolase | H2O + 5-Methylthioadenosine <-> Adenine + 5-Methylthio-D-ribose | cytosol | 3.2.2.16, 3.2.2.9 | (Photobacterium_phosphoreum_A12_bc58__testmultiplegenomes.RAST.CDS.136 or Photobacterium_phosphoreum_A12_bc58__testmultiplegenomes.RAST.CDS.1108) and (Photobacterium_phosphoreum_A12_bc58__testmultiplegenomes.RAST.CDS.1108 or Photobacterium_phosphoreum_A12_bc58__testmultiplegenomes.RAST.CDS.136) | -
R_rxn01022: S methyl 5 thioadenosine phosphate S methyl 5 thio alpha D ribosyl transferase | Phosphate + 5-Methylthioadenosine <-> Adenine + 5-Methylthio-5-deoxy-D-ribose 1-phosphate | cytosol | 2.4.2.28 | Photobacterium_phosphoreum_A12_bc58__testmultiplegenomes.RAST.CDS.4126 | -
R_rxn00423: acetyl CoA L serine O acetyltransferase | Acetyl-CoA + L-Serine -> CoA + O-Acetyl-L-serine | cytosol | 2.3.1.30 | Photobacterium_phosphoreum_A12_bc58__testmultiplegenomes.RAST.CDS.423 | -
R_rxn00649: O3 acetyl L serine hydrogen sulfide 2 amino 2 carboxyethyltransferase | O-Acetyl-L-serine + Hydrogen sulfide -> Acetate + L-Cysteine | cytosol | 2.5.1.47, 2.5.1.65 | Photobacterium_phosphoreum_A12_bc58__testmultiplegenomes.RAST.CDS.1438 | -
R_rxn02302: O Acetyl L homoserine succinate lyase adding cysteine | L-Cysteine + O Acetyl L homoserine <-> H+ + Acetate + L-Cystathionine | cytosol | 2.5.1.48 | Photobacterium_phosphoreum_A12_bc58__testmultiplegenomes.RAST.CDS.392 | -
R_rxn28338: RXN 721d | L-Cysteine + O Acetyl L homoserine <-> H+ + Acetate + L-Cystathionine | cytosol | - | Photobacterium_phosphoreum_A12_bc58__testmultiplegenomes.RAST.CDS.392 | -
R_rxn15395: O Succinyl L homoserine succinate lyase adding cysteine | L-Cysteine + O-Succinyl-L-homoserine <-> H+ + Succinate + L-Cystathionine | cytosol | 2.5.1.48, 4.2.99.9 | Photobacterium_phosphoreum_A12_bc58__testmultiplegenomes.RAST.CDS.392 | -
R_rxn00647: L Cysteine 2 oxoglutarate aminotransferase | 2-Oxoglutarate + L-Cysteine <-> L-Glutamate + Mercaptopyruvate | cytosol | 2.6.1.1, 2.6.1.3 | Photobacterium_phosphoreum_A12_bc58__testmultiplegenomes.RAST.CDS.1952 or Photobacterium_phosphoreum_A12_bc58__testmultiplegenomes.RAST.CDS.4530 or Photobacterium_phosphoreum_A12_bc58__testmultiplegenomes.RAST.CDS.4529 | -
R_rxn01304: Succinyl CoA L homoserine O succinyltransferase | Succinyl-CoA + L-Homoserine -> CoA + O-Succinyl-L-homoserine | cytosol | 2.3.1.46 | Photobacterium_phosphoreum_A12_bc58__testmultiplegenomes.RAST.CDS.305 | -
R_rxn00740: O Succinyl L homoserine succinate lyase deaminating 2 oxobutanoate forming | H2O + O-Succinyl-L-homoserine -> H+ + Ammonium + Succinate + 2-Oxobutanoate | cytosol | 2.5.1.48, 4.3.1.- | Photobacterium_phosphoreum_A12_bc58__testmultiplegenomes.RAST.CDS.392 | -
R_rxn05957: O4 succinyl L homoserine hydrogen sulfide S 3 amino 3 carboxypropyltransferase | Hydrogen sulfide + O-Succinyl-L-homoserine -> L-Homocysteine + Succinate | cytosol | 2.5.1.-, 2.5.1.48 | Photobacterium_phosphoreum_A12_bc58__testmultiplegenomes.RAST.CDS.392 | -

Genes: Photobacterium_phosphoreum_A12_bc58__testmultiplegenomes.RAST.CDS.114, Photobacterium_phosphoreum_A12_bc58__testmultiplegenomes.RAST.CDS.1108, Photobacterium_phosphoreum_A12_bc58__testmultiplegenomes.RAST.CDS.136, Photobacterium_phosphoreum_A12_bc58__testmultiplegenomes.RAST.CDS.423, Photobacterium_phosphoreum_A12_bc58__testmultiplegenomes.RAST.CDS.1952, Photobacterium_phosphoreum_A12_bc58__testmultiplegenomes.RAST.CDS.4530, Photobacterium_phosphoreum_A12_bc58__testmultiplegenomes.RAST.CDS.4529, Photobacterium_phosphoreum_A12_bc58__testmultiplegenomes.RAST.CDS.1438, Photobacterium_phosphoreum_A12_bc58__testmultiplegenomes.RAST.CDS.301, Photobacterium_phosphoreum_A12_bc58__testmultiplegenomes.RAST.CDS.303, Photobacterium_phosphoreum_A12_bc58__testmultiplegenomes.RAST.CDS.299, Photobacterium_phosphoreum_A12_bc58__testmultiplegenomes.RAST.CDS.300, Photobacterium_phosphoreum_A12_bc58__testmultiplegenomes.RAST.CDS.302, Photobacterium_phosphoreum_A12_bc58__testmultiplegenomes.RAST.CDS.392, Photobacterium_phosphoreum_A12_bc58__testmultiplegenomes.RAST.CDS.4126, Photobacterium_phosphoreum_A12_bc58__testmultiplegenomes.RAST.CDS.305, Photobacterium_phosphoreum_A12_bc58__testmultiplegenomes.RAST.CDS.2755, Photobacterium_phosphoreum_A12_bc58__testmultiplegenomes.RAST.CDS.3587, Photobacterium_phosphoreum_A12_bc58__testmultiplegenomes.RAST.CDS.2352